Protein translocation > chloroplast > thylakoid membrane Sec1 translocation system > component SecE1
Quercus lobata, MapMan bin assignment (PLAZA 5.0)

Identifier: 23.1.5.3
Parent bin: Protein translocation > chloroplast > thylakoid membrane Sec1 translocation system

Genes assigned to this bin (1):
- SECE1 (secE/sec61-gamma protein transport protein)
